Organism: Rhizocola hellebori. Proteins placed by automatic annotation (unreviewed entries).

Sub-pathway: 5-aminolevulinate from L-glutamyl-tRNA(Glu)
Step 1 of 2: glutamyl-tRNA reductase (EC 1.2.1.70). Genes: hemA (Rhe02_67780, A0A8J3VK41)
  (S)-4-amino-5-oxopentanoate + tRNA(Glu) + NADP(+) = L-glutamyl-tRNA(Glu) + NADPH + H(+) [RHEA:12344]
Step 2 of 2: glutamate-1-semialdehyde 2,1-aminomutase (EC 5.4.3.8). Genes: hemL (Rhe02_74740, A0A8J3QG32)
  (S)-4-amino-5-oxopentanoate = 5-aminolevulinate [RHEA:14265]

Sub-pathway: coproporphyrinogen-III from 5-aminolevulinate
Step 1 of 4: porphobilinogen synthase (EC 4.2.1.24). Genes: hemB (Rhe02_67750, A0A8J3QFQ5)
  2 5-aminolevulinate = porphobilinogen + 2 H2O + H(+) [RHEA:24064]
Step 4 of 4: uroporphyrinogen decarboxylase (EC 4.1.1.37). Genes: hemE (Rhe02_27140, A0A8J3VG13)
  uroporphyrinogen III + 4 H(+) = coproporphyrinogen III + 4 CO2 [RHEA:19865]

Pathway: protoporphyrin-IX biosynthesis (porphyrin-containing compound metabolism) in Rhizocola hellebori.
